# Polyketide sugar unit biosynthesis - Gallaecimonas kandeliae
KEGG pathway gkn00523
Organism: Gallaecimonas kandeliae (Prokaryotes > Bacteria > Enterobacteria > Gallaecimonas)
Derived from the reference map by orthology, which does not show that the pathway is active here.
Class: Metabolism > Metabolism of terpenoids and polyketides

## dTDP-L-Rha biosynthesis, Glc-1P => dTDP-L-Rha (module M00793, partly present)
Step 1: D-Glucose 1-phosphate => dTDP-glucose. dTTP + D-Glucose 1-phosphate <=> Diphosphate + dTDP-glucose (R02328, EC 2.7.7.24). Catalysed by glucose-1-phosphate thymidylyltransferase: rfbA (PVT67_05965).
Step 2: dTDP-glucose => dTDP-4-oxo-6-deoxy-D-glucose. dTDP-glucose <=> dTDP-4-oxo-6-deoxy-D-glucose + H2O (R06513, EC 4.2.1.46). Catalysed by dTDP-glucose 4,6-dehydratase: rfbB (PVT67_05960).
Step 3: dTDP-4-oxo-6-deoxy-D-glucose => dTDP-4-dehydro-beta-L-rhamnose. Reaction R06514. No gene is listed for this step.
Step 4: dTDP-4-dehydro-beta-L-rhamnose => dTDP-L-rhamnose. Reaction R02777. No gene is listed for this step.
